Lipopolysaccharide biosynthesis in Methyloglobulus morosus KoM1

Class: Bacterial outer membrane biogenesis. Proteins placed by automatic annotation (unreviewed entries).

Member: 3-deoxy-8-phosphooctulonate synthase (EC 2.5.1.55). Genes: kdsA (MGMO_166c00040, V5BI91)
  D-arabinose 5-phosphate + phosphoenolpyruvate + H2O = 3-deoxy-alpha-D-manno-2-octulosonate-8-phosphate + phosphate [RHEA:14053]
